Organism: Photobacterium aquimaris. Proteins placed by automatic annotation (unreviewed entries).

Member: 6-carboxytetrahydropterin synthase (EC 4.1.2.50). Genes: PAQU9191_02709 (A0A1Y6KYZ3)
  7,8-dihydroneopterin 3'-triphosphate + H2O = 6-carboxy-5,6,7,8-tetrahydropterin + triphosphate + acetaldehyde + 2 H(+) [RHEA:27966]
Member: 7-carboxy-7-deazaguanine synthase (EC 4.3.99.3). Genes: queE (PAQU9191_00466, A0A1Y6KXZ0)
  6-carboxy-5,6,7,8-tetrahydropterin + H(+) = 7-carboxy-7-carbaguanine + NH4(+) [RHEA:27974]
Member: 7-cyano-7-deazaguanine synthase (EC 6.3.4.20). Genes: queC (PAQU9191_00176, A0A1Y6KRZ2)
  7-carboxy-7-carbaguanine + NH4(+) + 2 ATP = 7-cyano-7-carbaguanine + 2 AMP + 2 diphosphate + 2 H(+) [RHEA:27982]

Pathway: 7-cyano-7-deazaguanine biosynthesis (purine metabolism) in Photobacterium aquimaris.
